Organism: Colletotrichum sojae. Proteins placed by automatic annotation (unreviewed entries).

Sub-pathway: lanosterol from farnesyl diphosphate
Step 1 of 3: squalene synthase (EC 2.5.1.21). Genes: CSOJ01_11431 (A0A8H6IXJ5)
  2 (2E,6E)-farnesyl diphosphate + NADH + H(+) = squalene + 2 diphosphate + NAD(+) [RHEA:32299]
  2 (2E,6E)-farnesyl diphosphate + NADPH + H(+) = squalene + 2 diphosphate + NADP(+) [RHEA:32295]
Step 2 of 3: squalene monooxygenase (EC 1.14.14.17). Genes: CSOJ01_04186 (A0A8H6JJK4)
  squalene + reduced [NADPH--hemoprotein reductase] + O2 = (S)-2,3-epoxysqualene + oxidized [NADPH--hemoprotein reductase] + H2O + H(+) [RHEA:25282]

Pathway: lanosterol biosynthesis (terpene metabolism) in Colletotrichum sojae.
